Organism: Durio zibethinus
Source: MapMan bin assignment (PLAZA 5.0)

Genes assigned to this bin (3):
- Duzib268G1333
- Duzib138G0661
- Duzib138G0091

MapMan bin: RNA processing > RNA surveillance > mRNA deadenylation-dependent decay > mRNA decapping complex > regulatory component DCP5
Identifier: 16.4.2.2.3
Parent bin: RNA processing > RNA surveillance > mRNA deadenylation-dependent decay > mRNA decapping complex
